Glutathione metabolism - Ignavigranum ruoffiae
KEGG pathway iru00480
Organism: Ignavigranum ruoffiae (Prokaryotes > Bacteria > Bacilli > Ignavigranum)
Derived from the reference map by orthology, which does not show that the pathway is active here.
Only part of this genome's gene assignments is listed here.
Class: Metabolism > Metabolism of other amino acids

[Reactions]
L-Glutamate => gamma-L-Glutamyl-L-cysteine. ATP + L-Glutamate + L-Cysteine <=> ADP + Orthophosphate + gamma-L-Glutamyl-L-cysteine (R00894, EC 6.3.2.2). Catalysed by glutamate---cysteine ligase / glutathione synthase: gshAB (M0R79_05530).
gamma-L-Glutamyl-L-cysteine => Glutathione. ATP + gamma-L-Glutamyl-L-cysteine + Glycine <=> ADP + Orthophosphate + Glutathione (R00497, EC 6.3.2.3). Catalysed by glutamate---cysteine ligase / glutathione synthase: gshAB.
NADPH + Glutathione disulfide => NADP+ + Glutathione. 2 Glutathione + NADP+ <=> Glutathione disulfide + NADPH + H+ (R00115, EC 1.8.1.7). Catalysed by glutathione reductase (NADPH): gorA (M0R79_06150).
Glutathione => Glutathione disulfide. Hydrogen peroxide + 2 Glutathione <=> Glutathione disulfide + 2 H2O (R00274, EC 1.11.1.9). Catalysed by glutathione peroxidase: M0R79_01915.
NADP+ => NADPH. 6-Phospho-D-gluconate + NADP+ <=> D-Ribulose 5-phosphate + CO2 + NADPH + H+ (R01528, EC 1.1.1.44). Catalysed by 6-phosphogluconate dehydrogenase: gndA (M0R79_08215).
NADP+ => NADPH. beta-D-Glucose 6-phosphate + NADP+ <=> D-Glucono-1,5-lactone 6-phosphate + NADPH + H+ (R02736, EC 1.1.1.363, 1.1.1.49). Catalysed by glucose-6-phosphate 1-dehydrogenase: zwf (M0R79_08315).
